Protein glycosylation in Flaviflexus salsibiostraticola

Class: Protein modification. Proteins placed by automatic annotation (unreviewed entries).

Other members. Genes: EJO69_10355 (A0A3S8ZAZ5)
